Gut microbiome atlas model msp_1304: Drug metabolism - other enzymes
Organism: unclassified RF39 Mollicutes (metagenomic species pangenome msp_1304)
4 reactions.
The model file names no subsystems; reactions are grouped by the subsystem or pathway that their identifiers have in BiGG, VMH, KEGG or MetaCyc, so a group may be only a fragment of its pathway.

- NH3 + Doxifluridine -> H2O + H+ + 5'-Deoxy-5-fluorocytidine in the cytosol. 5'-deoxy-5-fluorocytidine aminohydrolase (EC 3.5.4.5), no gene assigned.
- H2O + 5-Fluorodihydrouracil -> H+ + 2-Fluoro-3-ureidopropionic acid in the cytosol. 5,6-dihydro-5-fluorouracil amidohydrolase (EC 3.5.2.2), no gene assigned.
- ATP + 5-Fluorouridine <-> ADP + 5-Fluorouridine monophosphate in the cytosol. ATP:5-fluorouridine 5'-phosphotransferase (EC 2.7.1.48), no gene assigned.
- ATP + Floxuridine -> ADP + 5-Fluorodeoxyuridine monophosphate in the cytosol. ATP:5-fluorodeoxyuridine 5'-phosphotransferase (EC 2.7.1.21), no gene assigned.